D-Amino acid metabolism - Thermobispora bispora
KEGG pathway tbi00470
Organism: Thermobispora bispora (Prokaryotes > Bacteria > Actinomycetota > Thermobispora)
Genes are placed on KEGG's reference pathway by orthology. The organism may not use every step.
Class: Metabolism > Metabolism of other amino acids

## Reactions
  D-Arginine => D-Ornithine. D-Arginine + H2O <=> D-Ornithine + Urea (R02458, EC 3.5.3.10). Catalysed by guanidinobutyrase / D-arginase: Tbis_1006.
  L-Alanine <=> D-Alanine (R00401, EC 5.1.1.1). Catalysed by alanine racemase: Tbis_0609.
  D-Alanine => D-Alanyl-D-alanine. ATP + 2 D-Alanine <=> ADP + Orthophosphate + D-Alanyl-D-alanine (R01150, EC 6.3.2.4). Catalysed by D-alanine-D-alanine ligase: Tbis_2792, Tbis_3582.
  D-Glutamine => D-Glutamate. D-Glutamine + H2O <=> D-Glutamate + Ammonia (R01579, EC 3.5.1.2). Catalysed by phosphoribosylformylglycinamidine synthase subunit PurQ / glutaminase: Tbis_3338.
  D-Glutamate => UDP-N-acetylmuramoyl-L-alanyl-D-glutamate. ATP + UDP-N-acetylmuramoyl-L-alanine + D-Glutamate <=> ADP + Orthophosphate + UDP-N-acetylmuramoyl-L-alanyl-D-glutamate (R02783, EC 6.3.2.9). Catalysed by UDP-N-acetylmuramoylalanine--D-glutamate ligase: Tbis_1405.
  L-Glutamate <=> D-Glutamate (R00260, EC 5.1.1.3). Catalysed by glutamate racemase: Tbis_0940.
  D-Phenylalanine => Phenylpyruvate. D-Phenylalanine + H2O + Quinone <=> Phenylpyruvate + Ammonia + Hydroquinone (R01374, EC 1.4.5.1). Catalysed by D-amino-acid dehydrogenase: Tbis_2597.
  LL-2,6-Diaminoheptanedioate <=> meso-2,6-Diaminoheptanedioate (R02735, EC 5.1.1.7). Catalysed by diaminopimelate epimerase: Tbis_1131.
  meso-2,6-Diaminoheptanedioate => L-Lysine. meso-2,6-Diaminoheptanedioate <=> L-Lysine + CO2 (R00451, EC 4.1.1.20). Catalysed by diaminopimelate decarboxylase: Tbis_0878, Tbis_2972.
